Ubiquinone biosynthesis in Geodermatophilus obscurus DSM 43160

Genome GCF_000025345.1 (Actinomycetota); 4 of 9 orthologous groups present.

- UbiA, 4-hydroxybenzoate polyprenyltransferase (COG0382; EC 2.5.1.39): GOBS_RS03255 (WP_012946869.1, 282 aa)
- UbiH, 2-polyprenyl-6-methoxyphenol hydroxylase (COG0654; EC 1.14.13.240): GOBS_RS05180 (WP_012947243.1, 482 aa), GOBS_RS06100 (WP_012947426.1, 484 aa), GOBS_RS06220 (WP_012947447.1, 396 aa), GOBS_RS06340 (WP_279432639.1, 268 aa), GOBS_RS09430 (WP_012948061.1, 547 aa), GOBS_RS10685 (WP_012948302.1, 389 aa), GOBS_RS11470 (WP_012948455.1, 392 aa), GOBS_RS11680 (WP_012948495.1, 412 aa), GOBS_RS12620 (WP_012948671.1, 479 aa), GOBS_RS12630 (WP_049788257.1, 348 aa), GOBS_RS18815 (WP_012949860.1, 437 aa), GOBS_RS24245 (WP_012950900.1, 481 aa), GOBS_RS25015 (WP_012946390.1, 968 aa), GOBS_RS29225 (WP_279432640.1, 171 aa)
- AarF, Probable protein kinase of UbiI (COG0661): GOBS_RS18300 (WP_012949757.1, 447 aa), GOBS_RS20670 (WP_012950215.1, 440 aa)
- UbiG, 2-polyprenyl-6-hydroxyphenol methylase (COG2227; EC 2.1.1.222): GOBS_RS00540 (WP_012946357.1, 363 aa), GOBS_RS01570 (WP_041241271.1, 235 aa), GOBS_RS11670 (WP_012948493.1, 258 aa), GOBS_RS14895 (WP_012949089.1, 210 aa), GOBS_RS16090 (WP_012949318.1, 252 aa), GOBS_RS22520 (WP_012950570.1, 281 aa), GOBS_RS23635 (WP_012950781.1, 233 aa), GOBS_RS24790 (WP_012951007.1, 201 aa)
Not found in this genome: UbiC (COG3161), UbiD (COG0043), UbiX (COG0163), COQ7 (COG2941), COQ4 (COG5031)
